RNA biosynthesis > RNA polymerase III-dependent transcription > TFIIIb transcription factor complex > component BDP1
Lotus japonicus, MapMan bin assignment (PLAZA 5.0)

Identifier: 15.4.3.2
Parent bin: RNA biosynthesis > RNA polymerase III-dependent transcription > TFIIIb transcription factor complex

Genes assigned to this bin (2):
- Lj6g0022884
- LjContig00222g0016564
